MapMan bin: Enzyme classification > EC_4 lyases > EC_4.2 carbon-oxygen lyase
Species: Davidia involucrata
Database: MapMan bin assignment (PLAZA 5.0)
Identifier: 50.4.2
Parent bin: Enzyme classification > EC_4 lyases

Genes assigned to this bin (23):
- Dinv28536
- Dinv39775
- Dinv23962
- Dinv22123
- Dinv19225
- Dinv40525
- Dinv19820
- Dinv30699
- Dinv14481
- Dinv34207
- Dinv18554
- Dinv42464
- Dinv34206
- Dinv38612
- Dinv29827
- Dinv37332
- Dinv22322
- Dinv25948
- Dinv37331
- Dinv21265
- Dinv27090
- Dinv37223
- Dinv20027
